Chorismate biosynthesis in Klebsiella pneumoniae subsp. ozaenae

Class: Metabolic intermediate biosynthesis. Proteins placed by automatic annotation (unreviewed entries).

Sub-pathway: chorismate from D-erythrose 4-phosphate and phosphoenolpyruvate
Step 1 of 7: 3-deoxy-7-phosphoheptulonate synthase (EC 2.5.1.54). Genes: aroF (NCTC5050_01080, A0A377Z7T7), aroG_2 (NCTC5050_04691, A0A378BBE1), aroG_1 (NCTC5050_04690, A0A378BCD7), aroG_3 (NCTC5050_05664, A0A378BUF0)
  D-erythrose 4-phosphate + phosphoenolpyruvate + H2O = 7-phospho-2-dehydro-3-deoxy-D-arabino-heptonate + phosphate [RHEA:14717]
Step 3 of 7: 3-dehydroquinate dehydratase (EC 4.2.1.10). Genes: aroQ (NCTC5050_02526, A0A378AJH2), aroD (NCTC5050_06648, A0A378C2N8)
  3-dehydroquinate = 3-dehydroshikimate + H2O [RHEA:21096]
Step 4 of 7: shikimate dehydrogenase (NADP(+)) (EC 1.1.1.25). Genes: aroE_1 (NCTC5050_02546, A0A378AJL8), NCTC5050_03478 (A0A378AVS4), aroE_2 (NCTC5050_06646, A0A378C1H4)
  shikimate + NADP(+) = 3-dehydroshikimate + NADPH + H(+) [RHEA:17737]
Step 5 of 7: shikimate kinase (EC 2.7.1.71). Genes: aroK (NCTC5050_02637, A0A378AMY4)
  shikimate + ATP = 3-phosphoshikimate + ADP + H(+) [RHEA:13121]
Step 6 of 7: 3-phosphoshikimate 1-carboxyvinyltransferase (EC 2.5.1.19). Genes: aroA_2 (NCTC5050_05393, A0A378BNF7)
  3-phosphoshikimate + phosphoenolpyruvate = 5-O-(1-carboxyvinyl)-3-phosphoshikimate + phosphate [RHEA:21256]
Step 7 of 7: chorismate synthase (EC 4.2.3.5). Genes: aroC_1 (NCTC5050_01407, A0A377ZAK8)
  5-O-(1-carboxyvinyl)-3-phosphoshikimate = chorismate + phosphate [RHEA:21020]

Not placed at a step:
Other members. Genes: aroC_2 (NCTC5050_01408, A0A377ZCF1)
